Cul3
Organism: Rattus norvegicus (translated from human by orthology)
Evidence: text mining, prediction, high-throughput screens or automatic expansion of pathway diagrams; not curated as such by hand
Identifier: A0A8I6ASL8

Text-mined or predicted regulation:
Gsk3b acts on Cul3 [NetworKIN; PMID 17570479]
Mapk8 acts on Cul3 [NetworKIN; PMID 17570479]
Nfe2l2 (Nuclear factor erythroid 2-related factor 2) induces transcription of Cul3 [ExTRI; PMID 20452971, 21793854]
E2f4 regulates transcription of Cul3 [HTRIdb, PAZAR, DoRothEA confidence D; PMID 17531812]
Transcription factors without a cited paper, each regulates transcription of Cul3: A0A0A0MY02, A6IUK8, Bcl6, Etv4, Gtf2b, Zfx [ReMap, DoRothEA confidence D]; A0A8I5ZMQ8 [ARACNe-GTEx, PAZAR, DoRothEA confidence D]; A6JMJ5 [ARACNe-GTEx, HOCOMOCO, JASPAR, ReMap, DoRothEA confidence B]; Egr1, Ets1, Fos, Foxa1, Gata3, Spi1, Tfap2c, Zfp263 [PAZAR, DoRothEA confidence D]; Foxp1 [PAZAR, ReMap, DoRothEA confidence B]